KBase model GCF_000021805.1: Lysine biosynthesis
Organism: Rippkaea orientalis PCC 8801
8 reactions and 5 genes.
The model file names no subsystems; reactions are grouped by the subsystem or pathway that their identifiers have in BiGG, VMH, KEGG or MetaCyc, so a group may be only a fragment of its pathway.

1. LL-2,6-Diaminoheptanedioate 2-epimerase, EC 5.1.1.7
   LL-2,6-Diaminopimelate ⇌ meso-2,6-Diaminopimelate  (cytosol)
   Genes: PCC8801_RS11340
   KEGG R02735

2. UDP-N-acetylmuramoyl-L-alanyl-D-glutamate:(L)-meso-2,6-diaminoheptanedioate gamma-ligase (ADP-forming), EC 6.3.2.13
   ATP + meso-2,6-Diaminopimelate + UDP-N-acetylmuramoyl-L-alanyl-D-glutamate → ADP + Phosphate + H+ + UDP-N-acetylmuramoyl-L-alanyl-D-gamma-glutamyl-meso-2-6-diaminopimelate  (cytosol)
   Genes: PCC8801_RS01365
   KEGG R02788

3. UDP-N-acetylmuramoyl-L-alanyl-D-glutamyl-meso-2,6-diaminoheptanedioate:D-alanyl-D-alanine ligase(ADP-forming), EC 6.3.2.10, 6.3.2.15
   ATP + Ala-Ala + UDP-N-acetylmuramoyl-L-alanyl-D-gamma-glutamyl-meso-2-6-diaminopimelate → ADP + Phosphate + H+ + UDP-N-acetylmuramoyl-L-alanyl-D-glutamyl-6-carboxy-L-lysyl-D-alanyl- D-alanine  (cytosol)
   KEGG R04617

4. meso-2,6-diaminoheptanedioate carboxy-lyase (L-lysine-forming), EC 4.1.1.20
   H+ + meso-2,6-Diaminopimelate → CO2 + L-Lysine  (cytosol)
   Genes: PCC8801_RS00630
   KEGG R00451

5. rxn03012, EC 3.5.99.-
   L-2-Amino-6-oxopimelate → H2O + H+ + tetrahydrodipicolinate  (cytosol)
   KEGG R04336

6. LL-2,6-diaminoheptanedioate:2-oxoglutarate aminotransferase, EC 2.6.1.83
   2-Oxoglutarate + LL-2,6-Diaminopimelate ⇌ H2O + L-Glutamate + H+ + tetrahydrodipicolinate  (cytosol)
   Genes: PCC8801_RS02440
   KEGG R07613

7. acetyl-CoA:2-oxoglutarate C-acetyltransferase (thioester-hydrolysing, carboxymethyl forming), EC 2.3.3.14, 4.1.3.21
   H2O + Acetyl-CoA + 2-Oxoglutarate → CoA + H+ + Homocitrate  (cytosol)
   Genes: PCC8801_RS08645
   KEGG R00271

8. 2,3,4,5-Tetrahydrodipicolinate:NADP+ oxidoreductase, EC 1.3.1.26
   NADPH + H+ + Dihydrodipicolinate → NADP + tetrahydrodipicolinate  (cytosol)
   KEGG R04199

Genes: PCC8801_RS11340, PCC8801_RS01365, PCC8801_RS00630, PCC8801_RS02440, PCC8801_RS08645